Purine metabolism - Kaustia mangrovi
KEGG pathway kmn00230
Organism: Kaustia mangrovi (Prokaryotes > Bacteria > Alphaproteobacteria > Kaustia)
Genes are placed on KEGG's reference pathway by orthology. The organism may not use every step.
Class: Metabolism > Nucleotide metabolism

De novo purine biosynthesis, PRPP + glutamine => IMP (module M00048, complete in this genome):
(1) 5-Phospho-alpha-D-ribose 1-diphosphate + L-Glutamine => 5-Phosphoribosylamine. 5-Phosphoribosylamine + Diphosphate + L-Glutamate <=> L-Glutamine + 5-Phospho-alpha-D-ribose 1-diphosphate + H2O (R01072, EC 2.4.2.14). Catalysed by amidophosphoribosyltransferase: HW532_19420.
(2) 5-Phosphoribosylamine => 5'-Phosphoribosylglycinamide. ATP + 5-Phosphoribosylamine + Glycine <=> ADP + Orthophosphate + 5'-Phosphoribosylglycinamide (R04144, EC 6.3.4.13). Catalysed by phosphoribosylamine---glycine ligase: purD (HW532_20430).
(3) 5'-Phosphoribosylglycinamide => 5'-Phosphoribosyl-N-formylglycinamide. 10-Formyltetrahydrofolate + 5'-Phosphoribosylglycinamide <=> Tetrahydrofolate + 5'-Phosphoribosyl-N-formylglycinamide (R04325, EC 2.1.2.2). Catalysed by phosphoribosylglycinamide formyltransferase 1: HW532_04925.
(4) 5'-Phosphoribosyl-N-formylglycinamide => 2-(Formamido)-N1-(5'-phosphoribosyl)acetamidine. ATP + 5'-Phosphoribosyl-N-formylglycinamide + L-Glutamine + H2O <=> ADP + Orthophosphate + 2-(Formamido)-N1-(5'-phosphoribosyl)acetamidine + L-Glutamate (R04463, EC 6.3.5.3). Catalysed by phosphoribosylformylglycinamidine synthase subunit PurS: purS (HW532_21855); phosphoribosylformylglycinamidine synthase subunit PurQ / glutaminase: purQ (HW532_21850); phosphoribosylformylglycinamidine synthase subunit PurL: purL (HW532_20480).
(5) 2-(Formamido)-N1-(5'-phosphoribosyl)acetamidine => Aminoimidazole ribotide. ATP + 2-(Formamido)-N1-(5'-phosphoribosyl)acetamidine <=> ADP + Orthophosphate + Aminoimidazole ribotide (R04208, EC 6.3.3.1). Catalysed by phosphoribosylformylglycinamidine cyclo-ligase: HW532_04930.
(6) Aminoimidazole ribotide => 5-Carboxyamino-1-(5-phospho-D-ribosyl)imidazole. ATP + Aminoimidazole ribotide + HCO3- <=> ADP + Orthophosphate + 5-Carboxyamino-1-(5-phospho-D-ribosyl)imidazole (R07404, EC 6.3.4.18). Catalysed by 5-(carboxyamino)imidazole ribonucleotide synthase: HW532_05255.
(7) 5-Carboxyamino-1-(5-phospho-D-ribosyl)imidazole <=> 1-(5-Phospho-D-ribosyl)-5-amino-4-imidazolecarboxylate (R07405, EC 5.4.99.18). Catalysed by 5-(carboxyamino)imidazole ribonucleotide mutase: purE (HW532_05250).
(8) 1-(5-Phospho-D-ribosyl)-5-amino-4-imidazolecarboxylate <=> 1-(5'-Phosphoribosyl)-5-amino-4-(N-succinocarboxamide)-imidazole. ATP + 1-(5-Phospho-D-ribosyl)-5-amino-4-imidazolecarboxylate + L-Aspartate <=> ADP + Orthophosphate + 1-(5'-Phosphoribosyl)-5-amino-4-(N-succinocarboxamide)-imidazole (R04591, EC 6.3.2.6). Catalysed by phosphoribosylaminoimidazole-succinocarboxamide synthase: HW532_20660, HW532_21860.
(9) 1-(5'-Phosphoribosyl)-5-amino-4-(N-succinocarboxamide)-imidazole <=> 1-(5'-Phosphoribosyl)-5-amino-4-imidazolecarboxamide. 1-(5'-Phosphoribosyl)-5-amino-4-(N-succinocarboxamide)-imidazole <=> Fumarate + 1-(5'-Phosphoribosyl)-5-amino-4-imidazolecarboxamide (R04559, EC 4.3.2.2). Catalysed by adenylosuccinate lyase: HW532_21880.
(10) 1-(5'-Phosphoribosyl)-5-amino-4-imidazolecarboxamide => 1-(5'-Phosphoribosyl)-5-formamido-4-imidazolecarboxamide. 10-Formyltetrahydrofolate + 1-(5'-Phosphoribosyl)-5-amino-4-imidazolecarboxamide <=> Tetrahydrofolate + 1-(5'-Phosphoribosyl)-5-formamido-4-imidazolecarboxamide (R04560, EC 2.1.2.3). Catalysed by phosphoribosylaminoimidazolecarboxamide formyltransferase / IMP cyclohydrolase: purH (HW532_11620).
(11) 1-(5'-Phosphoribosyl)-5-formamido-4-imidazolecarboxamide <=> IMP. IMP + H2O <=> 1-(5'-Phosphoribosyl)-5-formamido-4-imidazolecarboxamide (R01127, EC 3.5.4.10). Catalysed by phosphoribosylaminoimidazolecarboxamide formyltransferase / IMP cyclohydrolase: purH.

Adenine ribonucleotide degradation, AMP => Urate (module M00958, complete in this genome):
(1) AMP => IMP. Reaction R00181. No gene is listed for this step.
(2) IMP => Inosine. IMP + H2O <=> Inosine + Orthophosphate (R01126, EC 3.1.3.5). Catalysed by 5'/3'-nucleotidase: surE (HW532_02425).
(3) From the substrate of step 1: AMP => Adenosine. AMP + H2O <=> Adenosine + Orthophosphate (R00183, EC 3.1.3.5). Catalysed by 5'/3'-nucleotidase: surE.
(4) Adenosine => Inosine. Adenosine + H2O <=> Inosine + Ammonia (R01560, EC 3.5.4.4). Catalysed by purine-nucleoside/S-methyl-5'-thioadenosine phosphorylase / adenosine deaminase: pgeF (HW532_17220).
(5) Inosine <=> Hypoxanthine. Inosine + Orthophosphate <=> Hypoxanthine + alpha-D-Ribose 1-phosphate (R01863, EC 2.4.2.1). Catalysed by purine-nucleoside/S-methyl-5'-thioadenosine phosphorylase / adenosine deaminase: pgeF.
(6) Hypoxanthine => Xanthine. Hypoxanthine + NAD+ + H2O <=> Xanthine + NADH + H+ (R01768, EC 1.17.1.4). Catalysed by xanthine dehydrogenase YagR molybdenum-binding subunit: HW532_10180; xanthine dehydrogenase YagS FAD-binding subunit: HW532_10175; xanthine dehydrogenase YagT iron-sulfur-binding subunit: HW532_10170.
(7) Xanthine => Urate. Xanthine + NAD+ + H2O <=> Urate + NADH + H+ (R02103, EC 1.17.1.4). Catalysed by xanthine dehydrogenase YagR molybdenum-binding subunit: HW532_10180; xanthine dehydrogenase YagS FAD-binding subunit: HW532_10175; xanthine dehydrogenase YagT iron-sulfur-binding subunit: HW532_10170.

Guanine ribonucleotide biosynthesis, IMP => GDP,GTP (module M00050, complete in this genome):
(1) IMP => Xanthosine 5'-phosphate. IMP + NAD+ + H2O <=> Xanthosine 5'-phosphate + NADH + H+ (R01130, EC 1.1.1.205). Catalysed by IMP dehydrogenase: guaB (HW532_18635).
(2) Xanthosine 5'-phosphate => GMP. ATP + Xanthosine 5'-phosphate + Ammonia <=> AMP + Diphosphate + GMP (R01230, EC 6.3.5.2). Catalysed by GMP synthase (glutamine-hydrolysing): HW532_05795, guaA (HW532_18670), HW532_18865. Alternatively: ATP + Xanthosine 5'-phosphate + L-Glutamine + H2O <=> AMP + Diphosphate + GMP + L-Glutamate (R01231, EC 6.3.5.2). Catalysed by GMP synthase (glutamine-hydrolysing): HW532_05795, guaA, HW532_18865.
(3) GMP <=> GDP. ATP + GMP <=> ADP + GDP (R00332, EC 2.7.4.8). Catalysed by guanylate kinase: gmk (HW532_19530).
(4) GDP <=> GTP. ATP + GDP <=> ADP + GTP (R00330, EC 2.7.4.6). Catalysed by nucleoside-diphosphate kinase: ndk (HW532_19670).

Adenine ribonucleotide biosynthesis, IMP => ADP,ATP (module M00049, complete in this genome):
(1) IMP => N6-(1,2-Dicarboxyethyl)-AMP. GTP + IMP + L-Aspartate <=> GDP + Orthophosphate + N6-(1,2-Dicarboxyethyl)-AMP (R01135, EC 6.3.4.4). Catalysed by adenylosuccinate synthase: HW532_15425.
(2) N6-(1,2-Dicarboxyethyl)-AMP => AMP. N6-(1,2-Dicarboxyethyl)-AMP <=> Fumarate + AMP (R01083, EC 4.3.2.2). Catalysed by adenylosuccinate lyase: HW532_21880.
(3) AMP <=> ADP. ATP + AMP <=> 2 ADP (R00127, EC 2.7.4.3). Catalysed by adenylate kinase: HW532_00545.
(4) ADP <=> ATP. ATP + NDP <=> ADP + Nucleoside triphosphate (R00331, EC 2.7.4.6). Catalysed by nucleoside-diphosphate kinase: ndk.

Deoxyribonucleotide biosynthesis, ADP/GDP/CDP/UDP => dATP/dGTP/dCTP/dUTP (module M00053, partly present):
(1) ADP => dADP. dADP + Thioredoxin disulfide + H2O <=> Thioredoxin + ADP (R02017, EC 1.17.4.1). Catalysed by ribonucleoside-diphosphate reductase alpha chain: HW532_06020, HW532_19745.
(2) dADP <=> dATP. ATP + dADP <=> ADP + dATP (R01137, EC 2.7.4.6). Catalysed by nucleoside-diphosphate kinase: ndk.
(3) New starting compound: GDP => dGDP. dGDP + Thioredoxin disulfide + H2O <=> GDP + Thioredoxin (R02019, EC 1.17.4.1). Catalysed by ribonucleoside-diphosphate reductase alpha chain: HW532_06020, HW532_19745.
(4) dGDP <=> dGTP. ATP + dGDP <=> ADP + dGTP (R01857, EC 2.7.4.6). Catalysed by nucleoside-diphosphate kinase: ndk.
(5) New starting compound: CDP => dCDP. dCDP + Thioredoxin disulfide + H2O <=> Thioredoxin + CDP (R02024, EC 1.17.4.1). Catalysed by ribonucleoside-diphosphate reductase alpha chain: HW532_06020, HW532_19745.
(6) dCDP => dCTP. ATP + dCDP <=> ADP + dCTP (R02326, EC 2.7.4.6). Catalysed by nucleoside-diphosphate kinase: ndk.
(7) New starting compound: UDP => dUDP. dUDP + Thioredoxin disulfide + H2O <=> Thioredoxin + UDP (R02018, EC 1.17.4.1). Catalysed by ribonucleoside-diphosphate reductase alpha chain: HW532_06020, HW532_19745.
(8) dUDP => dUTP. ATP + dUDP <=> ADP + dUTP (R02331, EC 2.7.4.6). Catalysed by nucleoside-diphosphate kinase: ndk.

Guanine ribonucleotide degradation, GMP => Urate (module M00959, partly present):
(1) GMP => Guanosine. GMP + H2O <=> Guanosine + Orthophosphate (R01227, EC 3.1.3.5). Catalysed by 5'/3'-nucleotidase: surE.
(2) Guanosine <=> Guanine. Guanosine + Orthophosphate <=> Guanine + alpha-D-Ribose 1-phosphate (R02147, EC 2.4.2.1). Catalysed by purine-nucleoside/S-methyl-5'-thioadenosine phosphorylase / adenosine deaminase: pgeF.
(3) Guanine => Xanthine. Reaction R01676. No gene is listed for this step.
(4) Xanthine => Urate. Reaction R02103 (HW532_10180, HW532_10175, HW532_10170), as in step 7 of module M00958.

Further reactions:
* D-Ribose 5-phosphate => 5-Phospho-alpha-D-ribose 1-diphosphate. ATP + D-Ribose 5-phosphate <=> AMP + 5-Phospho-alpha-D-ribose 1-diphosphate (R01049, EC 2.7.6.1). Catalysed by ribose-phosphate pyrophosphokinase: HW532_17235.
* 1-(5'-Phosphoribosyl)-5-amino-4-imidazolecarboxamide <=> 5-Amino-4-imidazolecarboxyamide. 1-(5'-Phosphoribosyl)-5-amino-4-imidazolecarboxamide + Diphosphate <=> 5-Amino-4-imidazolecarboxyamide + 5-Phospho-alpha-D-ribose 1-diphosphate (R04378, EC 2.4.2.7). Catalysed by adenine phosphoribosyltransferase: HW532_17280.
* AMP => Adenine. AMP + H2O <=> Adenine + D-Ribose 5-phosphate (R00182, EC 3.2.2.4). Catalysed by AMP nucleosidase: HW532_09255.
* Hypoxanthine => IMP. IMP + Diphosphate <=> Hypoxanthine + 5-Phospho-alpha-D-ribose 1-diphosphate (R01132, EC 2.4.2.8). Catalysed by hypoxanthine phosphoribosyltransferase: hpt (HW532_06050).
* dAMP <=> dADP. ATP + dAMP <=> ADP + dADP (R01547, EC 2.7.4.3). Catalysed by adenylate kinase: HW532_00545.
* dAMP <=> Deoxyadenosine. dAMP + H2O <=> Deoxyadenosine + Orthophosphate (R02088, EC 3.1.3.5, 3.1.3.89). Catalysed by 5'/3'-nucleotidase: surE; 5'-nucleotidase: HW532_04830, HW532_21475.
* AMP <=> Adenine. AMP + Diphosphate <=> Adenine + 5-Phospho-alpha-D-ribose 1-diphosphate (R00190, EC 2.4.2.7). Catalysed by adenine phosphoribosyltransferase: HW532_17280.
* Adenosine <=> Adenine. Adenosine + Orthophosphate <=> Adenine + alpha-D-Ribose 1-phosphate (R01561, EC 2.4.2.1). Catalysed by purine-nucleoside/S-methyl-5'-thioadenosine phosphorylase / adenosine deaminase: pgeF.
* Xanthine => Xanthosine 5'-phosphate. Xanthosine 5'-phosphate + Diphosphate <=> Xanthine + 5-Phospho-alpha-D-ribose 1-diphosphate (R02142, EC 2.4.2.22, 2.4.2.8). Catalysed by hypoxanthine phosphoribosyltransferase: hpt; xanthine phosphoribosyltransferase: gpt (HW532_01375).
* Xanthosine 5'-phosphate => Xanthosine. Xanthosine 5'-phosphate + H2O <=> Xanthosine + Orthophosphate (R02719, EC 3.1.3.5). Catalysed by 5'/3'-nucleotidase: surE.
* Allantoate => (S)-Ureidoglycine. Allantoate + H2O <=> (S)-Ureidoglycine + Ammonia + CO2 (R02423, EC 3.5.3.9). Catalysed by allantoate deiminase: HW532_14575.
* Carbamoyl phosphate => HCO3- + Ammonia. ATP + Ammonia + HCO3- <=> ADP + Carbamoyl phosphate + H2O (R00150, EC 2.7.2.2). Catalysed by carbamate kinase: arcC (HW532_07060).
* ATP => AMP. ATP + H2O <=> AMP + Diphosphate (R00087, EC 3.6.1.9). Catalysed by nucleoside triphosphate diphosphatase: mazG (HW532_01815).
* ATP => 3',5'-Cyclic AMP. ATP <=> 3',5'-Cyclic AMP + Diphosphate (R00089, EC 4.6.1.1). Catalysed by adenylate cyclase: HW532_00630, HW532_05530, HW532_13535, HW532_14160, HW532_19325.
* 3',5'-Cyclic AMP => AMP. 3',5'-Cyclic AMP + H2O <=> AMP (R00191, EC 3.1.4.53). Catalysed by 3',5'-cyclic-AMP phosphodiesterase: HW532_16060.
* Guanine => GMP. GMP + Diphosphate <=> Guanine + 5-Phospho-alpha-D-ribose 1-diphosphate (R01229, EC 2.4.2.22, 2.4.2.8). Catalysed by hypoxanthine phosphoribosyltransferase: hpt; xanthine phosphoribosyltransferase: gpt.
* dGTP => dGMP. dGTP + H2O <=> dGMP + Diphosphate (R01855, EC 3.6.1.-). Catalysed by XTP/dITP diphosphohydrolase: rdgB (HW532_12320).
* dGMP <=> Deoxyguanosine. dGMP + H2O <=> Deoxyguanosine + Orthophosphate (R01968, EC 3.1.3.5, 3.1.3.89). Catalysed by 5'/3'-nucleotidase: surE; 5'-nucleotidase: HW532_04830, HW532_21475.
* dGMP <=> dGDP. ATP + dGMP <=> ADP + dGDP (R02090, EC 2.7.4.8). Catalysed by guanylate kinase: gmk.
* N6-Succino-2-amino-2'-deoxyadenylate => dZMP. N6-Succino-2-amino-2'-deoxyadenylate <=> dZMP + Fumarate (R12851, EC 4.3.2.2). Catalysed by adenylosuccinate lyase: HW532_21880.
* dZMP => dZDP. dZMP + ATP <=> dZDP + ADP (R12852, EC 2.7.4.8). Catalysed by guanylate kinase: gmk.
* dZDP => dZTP. dZDP + ATP <=> dZTP + ADP (R12853, EC 2.7.4.6). Catalysed by nucleoside-diphosphate kinase: ndk.
* dGTP => Deoxyguanosine. dGTP + H2O <=> Deoxyguanosine + Triphosphate (R01856, EC 3.1.5.1). Catalysed by dGTPase: HW532_02480.
* GTP => GMP. GTP + H2O <=> GMP + Diphosphate (R00426, EC 3.6.1.9). Catalysed by nucleoside triphosphate diphosphatase: mazG.
* GTP => Guanosine 3'-diphosphate 5'-triphosphate. ATP + GTP <=> AMP + Guanosine 3'-diphosphate 5'-triphosphate (R00429, EC 2.7.6.5). Catalysed by GTP diphosphokinase / guanosine-3',5'-bis(diphosphate) 3'-diphosphatase: HW532_00125, HW532_03110.
* Guanosine 3'-diphosphate 5'-triphosphate <=> Guanosine 3',5'-bis(diphosphate). Guanosine 3'-diphosphate 5'-triphosphate + H2O <=> Guanosine 3',5'-bis(diphosphate) + Orthophosphate (R03409, EC 3.6.1.11, 3.6.1.40). Catalysed by exopolyphosphatase / guanosine-5'-triphosphate,3'-diphosphate pyrophosphatase: HW532_18295, ppx (HW532_19690).
* Guanosine 3',5'-bis(diphosphate) <=> GDP. Guanosine 3',5'-bis(diphosphate) + H2O <=> GDP + Diphosphate (R00336, EC 3.1.7.2). Catalysed by GTP diphosphokinase / guanosine-3',5'-bis(diphosphate) 3'-diphosphatase: HW532_00125, HW532_03110.
* GTP => 3',5'-Cyclic GMP. GTP <=> 3',5'-Cyclic GMP + Diphosphate (R00434, EC 4.6.1.1). Catalysed by adenylate cyclase: HW532_00630, HW532_05530, HW532_13535, HW532_14160, HW532_19325.
* IDP <=> ITP. ATP + IDP <=> ADP + ITP (R00722, EC 2.7.4.6). Catalysed by nucleoside-diphosphate kinase: ndk.
* ITP => IMP. ITP + H2O <=> IMP + Diphosphate (R00720, EC 3.6.1.66). Catalysed by XTP/dITP diphosphohydrolase: rdgB; nucleoside triphosphate diphosphatase: mazG.
* alpha-D-Ribose 1-phosphate <=> D-Ribose 5-phosphate (R01057, EC 5.4.2.2). Catalysed by phosphomannomutase / phosphoglucomutase: HW532_03855.
* XTP => Xanthosine 5'-phosphate. XTP + H2O <=> Xanthosine 5'-phosphate + Diphosphate (R02720, EC 3.6.1.66). Catalysed by XTP/dITP diphosphohydrolase: rdgB.
* dIDP <=> dITP. ATP + dIDP <=> ADP + dITP (R03530, EC 2.7.4.6). Catalysed by nucleoside-diphosphate kinase: ndk.
* dITP => 2'-Deoxyinosine 5'-phosphate. dITP + H2O <=> 2'-Deoxyinosine 5'-phosphate + Diphosphate (R03531, EC 3.6.1.66). Catalysed by XTP/dITP diphosphohydrolase: rdgB.
* 2',3'-Cyclic AMP => 3'-AMP. 2',3'-Cyclic AMP + H2O <=> 3'-AMP (R03537, EC 3.1.4.16). Catalysed by 2',3'-cyclic-nucleotide 2'-phosphodiesterase: HW532_15310.
* 3'-AMP => Adenosine. 3'-AMP + H2O <=> Adenosine + Orthophosphate (R01562, EC 3.1.3.6). Catalysed by 5'/3'-nucleotidase: surE.
* 2',3'-Cyclic GMP => Guanosine 3'-phosphate. 2',3'-Cyclic GMP + H2O <=> Guanosine 3'-phosphate (R05135, EC 3.1.4.16). Catalysed by 2',3'-cyclic-nucleotide 2'-phosphodiesterase: HW532_15310.
* Guanosine 3'-phosphate => Guanosine. Guanosine 3'-phosphate + H2O <=> Guanosine + Orthophosphate (R02148, EC 3.1.3.6). Catalysed by 5'/3'-nucleotidase: surE.
* Sulfate => Adenylyl sulfate. ATP + Sulfate <=> Diphosphate + Adenylyl sulfate (R00529, EC 2.7.7.4). Catalysed by sulfate adenylyltransferase: HW532_17350.

Modules complete in this genome:
* De novo purine biosynthesis, PRPP + glutamine => IMP (M00048)
* Adenine ribonucleotide biosynthesis, IMP => ADP,ATP (M00049)
* Guanine ribonucleotide biosynthesis, IMP => GDP,GTP (M00050)
* PRPP biosynthesis, ribose-5P => PRPP (M00005)
* Adenine ribonucleotide degradation, AMP => Urate (M00958)
